indole-3-acetate biosynthesis II

Organism: Zea mays CML52
Source: MaizeGDB_E2P2_CML52 E2P2 pathway table (computationally predicted pathway/genome database)
The source copy stores no step order; order and directions below are inferred from shared metabolites.

Steps:
1. L-tryptophan + 2-oxoglutarate <=> (indol-3-yl)pyruvate + L-glutamate (EC 2.6.1.27; TRYPTOPHAN-AMINOTRANSFERASE-RXN)
   enzyme: tryptophan transaminase, encoded by Zm00019ab118460, Zm00019ab119020, Zm00019ab130910, Zm00019ab271540, Zm00019ab324460, Zm00019ab324830, Zm00019ab421450
2. (indol-3-yl)pyruvate + NADPH + dioxygen + H+ => (indol-3-yl)acetate + CO2 + NADP+ + H2O (EC 1.14.13.168; RXNDQC-2)
   enzyme: indole-3-pyruvate monooxygenase, encoded by Zm00019ab005270, Zm00019ab030070, Zm00019ab030830, Zm00019ab030840, Zm00019ab086580, Zm00019ab093840, Zm00019ab095020, Zm00019ab115860, Zm00019ab129300, Zm00019ab149290, Zm00019ab159150, Zm00019ab159160, Zm00019ab159170, Zm00019ab254560, Zm00019ab293890, Zm00019ab320750, Zm00019ab349470, Zm00019ab382740, Zm00019ab395690, Zm00019ab406070, Zm00019ab424070, Zm00019ab432810, Zm00019ab432820
3. (E)-indol-3-ylacetaldoxime => (indole-3-yl)acetonitrile + H2O (EC 4.8.1.3; RXN-19838)
   enzyme: indoleacetaldoxime dehydratase, encoded by Zm00019ab327190
4. (indole-3-yl)acetonitrile + 2 H2O => (indol-3-yl)acetate + ammonium (EC 3.5.5.1; RXN-1404)
   enzyme: nitrilase, encoded by Zm00019ab175350, Zm00019ab236250, Zm00019ab395790
5. (indol-3-yl)acetamide + H2O => (indol-3-yl)acetate + ammonium (EC 3.5.1.4; RXNN-404)
   enzyme: amidase, encoded by Zm00019ab053150, Zm00019ab106330, Zm00019ab206730, Zm00019ab244960

Genes (38): Zm00019ab118460, Zm00019ab119020, Zm00019ab130910, Zm00019ab271540, Zm00019ab324460, Zm00019ab324830, Zm00019ab421450, Zm00019ab005270, Zm00019ab030070, Zm00019ab030830, Zm00019ab030840, Zm00019ab086580, Zm00019ab093840, Zm00019ab095020, Zm00019ab115860, Zm00019ab129300, Zm00019ab149290, Zm00019ab159150, Zm00019ab159160, Zm00019ab159170, Zm00019ab254560, Zm00019ab293890, Zm00019ab320750, Zm00019ab349470, Zm00019ab382740, Zm00019ab395690, Zm00019ab406070, Zm00019ab424070, Zm00019ab432810, Zm00019ab432820, Zm00019ab327190, Zm00019ab175350, Zm00019ab236250, Zm00019ab395790, Zm00019ab053150, Zm00019ab106330, Zm00019ab206730, Zm00019ab244960

Identifier: PWY-581
Synonyms: auxin biosynthesis; indole-3-acetic acid biosynthesis; IAA de novo synthesis; IAA biosynthesis II
Pathway class: Auxin Biosynthesis
Linked pathways: (1S,2R)-1-C-(indol-3-yl)glycerol 3-phosphate -> L-tryptophan biosynthesis
Evidence in the reference record: experimental
References: PMID 18394997, 18394996, 11209081, 11069706, 8234297

Summary (from the reference record of this pathway):
The phytohormone family of auxins regulates many plant biological processes including cell division, elongation, differentiation, root initiation, tropic responses, flowering, fruit ripening, and senescence [PMID 15749753]. Indole-3-acetic acid (IAA) is the most abundant natural plant auxin. Several tryptophan-dependent pathways have been proposed for the biosynthesis of IAA in plants over the years. While it is now believed that the main pathway consists of only two steps (see indole-3-acetate biosynthesis I), this diagram describes the various other proposals and observations. In addition, acumulation of IAA in Arabidopsis mutants which have tryptophan synthesis blocked at different steps suggests that IAA can be synthesized by a tryptophan independent route. Indole-3-glycerol phosphate is the branching point of the tryptophan independent route [PMID 8234297, 11069706]. IAA can be conjugated to a number of amino acids and other functional groups (see superpathway of indole-3-acetate conjugate biosynthesis). In some cases, these conjugates can be cleaved to release free IAA as well (see indole-3-acetate activation I and indole-3-acetate activation II). Some bacterial plant pathogens, such as Agrobacteria, which carry IAA biosynthesis enzymes on the Ti-plasmid, also produce IAA in a different pathway. One such pathway includes the connversion of tryptophan to indoleacetamide (IAM) and then to IAA through the activity of an IAM hydrolase (see indole-3-acetate biosynthesis III (bacteria) and indole-3-acetate biosynthesis IV (bacteria)). Although the full bacterial pathway is not present in plants, IAM and IAM hydrolase activity have been detected in Arabidopsis thaliana and a number of other plant species, including rice, wheat, and pea (see references in [PMID 17555521].
